A KEGG organism pathway
Organism: Azospirillum brasilense Az39 (Prokaryotes > Bacteria > Alphaproteobacteria > Azospirillum)
Genes are placed on KEGG's reference pathway by orthology. The organism may not use every step.

Reactions:
- 2-Bromomaleylacetate => 2-Maleylacetate. 2-Bromomaleylacetate + NADH + H+ <=> 2-Maleylacetate + NAD+ + Bromide (R07781, EC 1.3.1.32). Catalysed by maleylacetate reductase: ABAZ39_29015.
- 5-Fluoromuconolactone => 2-Maleylacetate. 5-Fluoromuconolactone + H2O <=> 2-Maleylacetate + Hydrofluoric acid (R08120, EC 3.1.1.45). Catalysed by carboxymethylenebutenolidase: ABAZ39_08045.
- 4-Fluoromuconolactone => 2-Maleylacetate. 4-Fluoromuconolactone + H2O <=> 2-Maleylacetate + Hydrofluoric acid (R08121, EC 3.1.1.45). Catalysed by carboxymethylenebutenolidase: ABAZ39_08045.

This pathway is Fluorobenzoate degradation - Azospirillum brasilense Az39.
KEGG pathway abq00364
Class: Metabolism > Xenobiotics biodegradation and metabolism
